A KEGG organism pathway
Organism: Shewanella putrefaciens CN-32 (Prokaryotes > Bacteria > other Gammaproteobacteria > Shewanella)
Genes are placed on KEGG's reference pathway by orthology. The organism may not use every step.

Reaction sequence 1 (genes listed for only part of it):
(1) L-Glutamate => 4-Aminobutanoate. Reaction R00261. No gene is listed for this step.
(2) 4-Aminobutanoate <=> Succinate semialdehyde. 4-Aminobutanoate + 2-Oxoglutarate <=> Succinate semialdehyde + L-Glutamate (R01648, EC 2.6.1.19). Catalysed by 4-aminobutyrate aminotransferase / (S)-3-amino-2-methylpropionate transaminase / 5-aminovalerate transaminase: Sputcn32_1100.
(3) Succinate semialdehyde => Succinate. Succinate semialdehyde + NAD+ + H2O <=> Succinate + NADH + H+ (R00713, EC 1.2.1.16). Catalysed by succinate-semialdehyde dehydrogenase / glutarate-semialdehyde dehydrogenase: Sputcn32_1099, Sputcn32_2946. Alternatively: Succinate semialdehyde + NADP+ + H2O <=> Succinate + NADPH + H+ (R00714, EC 1.2.1.16, 1.2.1.79). Catalysed by succinate-semialdehyde dehydrogenase / glutarate-semialdehyde dehydrogenase: Sputcn32_1099, Sputcn32_2946.

Further reactions:
Acetyl-CoA <=> Acetoacetyl-CoA. 2 Acetyl-CoA <=> CoA + Acetoacetyl-CoA (R00238, EC 2.3.1.9). Catalysed by acetyl-CoA C-acetyltransferase: Sputcn32_1397.
(S)-3-Hydroxy-3-methylglutaryl-CoA => Acetoacetate + Acetyl-CoA. (S)-3-Hydroxy-3-methylglutaryl-CoA <=> Acetyl-CoA + Acetoacetate (R01360, EC 4.1.3.4). Catalysed by hydroxymethylglutaryl-CoA lyase: Sputcn32_1715.
Acetoacetate <=> Acetoacetyl-CoA. Succinyl-CoA + Acetoacetate <=> Succinate + Acetoacetyl-CoA (R00410, EC 2.8.3.5). Catalysed by 3-oxoacid CoA-transferase subunit A: Sputcn32_1714; 3-oxoacid CoA-transferase subunit B: Sputcn32_1713.
Succinate <=> Fumarate. Quinone + Succinate <=> Hydroquinone + Fumarate (R02164, EC 1.3.5.1). Catalysed by succinate dehydrogenase flavoprotein subunit: Sputcn32_3439; succinate dehydrogenase flavoprotein subunit: Sputcn32_2271; succinate dehydrogenase iron-sulfur subunit: Sputcn32_2270; succinate dehydrogenase cytochrome b subunit: Sputcn32_2273; succinate dehydrogenase membrane anchor subunit: Sputcn32_2272; succinate dehydrogenase flavoprotein subunit: Sputcn32_0354; succinate dehydrogenase iron-sulfur subunit: Sputcn32_0353; succinate dehydrogenase subunit C: Sputcn32_0352; succinate dehydrogenase subunit D: Sputcn32_0351; succinate dehydrogenase iron-sulfur subunit: Sputcn32_3438; succinate dehydrogenase subunit C: Sputcn32_3440, Sputcn32_3441.
Fumarate <=> Succinate. Succinate + 2 Ferricytochrome c <=> Fumarate + 2 Ferrocytochrome c (R13137, EC 1.3.2.4). Catalysed by fumarate reductase (cytochrome): Sputcn32_0905.
Pyruvate => Acetyl-CoA. Acetyl-CoA + Formate <=> CoA + Pyruvate (R00212, EC 2.3.1.54). Catalysed by formate C-acetyltransferase: Sputcn32_2378.
Pyruvate => (S)-2-Acetolactate. (S)-2-Acetolactate + CO2 <=> 2 Pyruvate (R00226, EC 2.2.1.6). Catalysed by acetolactate synthase I/II/III large subunit: Sputcn32_2138, Sputcn32_3614; acetolactate synthase I/III small subunit: Sputcn32_2139; acetolactate synthase II small subunit: Sputcn32_3613.
Butanal => Butanoyl-CoA. Butanal + CoA + NAD+ <=> Butanoyl-CoA + NADH + H+ (R01172, EC 1.2.1.10). Catalysed by acetaldehyde dehydrogenase / alcohol dehydrogenase: Sputcn32_1811.
Crotonoyl-CoA => Butanoyl-CoA. Butanoyl-CoA + NAD+ <=> Crotonoyl-CoA + NADH + H+ (R01171, EC 1.3.1.44). Catalysed by enoyl-[acyl-carrier protein] reductase / trans-2-enoyl-CoA reductase (NAD+): Sputcn32_1495.
Crotonoyl-CoA <=> (S)-3-Hydroxybutanoyl-CoA. (S)-3-Hydroxybutanoyl-CoA <=> Crotonoyl-CoA + H2O (R03026, EC 4.2.1.17). Catalysed by 3-hydroxyacyl-CoA dehydrogenase / enoyl-CoA hydratase / 3-hydroxybutyryl-CoA epimerase: Sputcn32_2459; 3-hydroxyacyl-CoA dehydrogenase / enoyl-CoA hydratase / 3-hydroxybutyryl-CoA epimerase / enoyl-CoA isomerase: Sputcn32_0013.
(S)-3-Hydroxybutanoyl-CoA <=> Acetoacetyl-CoA. (S)-3-Hydroxybutanoyl-CoA + NAD+ <=> Acetoacetyl-CoA + NADH + H+ (R01975, EC 1.1.1.35). Catalysed by 3-hydroxyacyl-CoA dehydrogenase / enoyl-CoA hydratase / 3-hydroxybutyryl-CoA epimerase: Sputcn32_2459; 3-hydroxyacyl-CoA dehydrogenase / enoyl-CoA hydratase / 3-hydroxybutyryl-CoA epimerase / enoyl-CoA isomerase: Sputcn32_0013.
(S)-3-Hydroxybutanoyl-CoA <=> (R)-3-Hydroxybutanoyl-CoA (R03276, EC 5.1.2.3). Catalysed by 3-hydroxyacyl-CoA dehydrogenase / enoyl-CoA hydratase / 3-hydroxybutyryl-CoA epimerase: Sputcn32_2459; 3-hydroxyacyl-CoA dehydrogenase / enoyl-CoA hydratase / 3-hydroxybutyryl-CoA epimerase / enoyl-CoA isomerase: Sputcn32_0013.
Glutaconyl-1-CoA => Crotonoyl-CoA. Glutaconyl-1-CoA <=> Crotonoyl-CoA + CO2 (R03028, EC 1.3.8.6, 7.2.4.5). Catalysed by carboxybiotin decarboxylase: Sputcn32_1031.

Name of this pathway: Butanoate metabolism - Shewanella putrefaciens CN-32
KEGG pathway spc00650
Class: Metabolism > Carbohydrate metabolism
